L-proline biosynthesis in Microbacterium esteraromaticum

Class: Amino-acid biosynthesis. Proteins placed by automatic annotation (unreviewed entries).

Sub-pathway: L-glutamate 5-semialdehyde from L-glutamate
Step 1 of 2: glutamate 5-kinase (EC 2.7.2.11). Genes: proB (FM104_12340, A0A1R4KFJ7)
  L-glutamate + ATP = L-glutamyl 5-phosphate + ADP [RHEA:14877]
Step 2 of 2: glutamate-5-semialdehyde dehydrogenase (EC 1.2.1.41). Genes: proA (FM104_12345, A0A1R4KFR1)
  L-glutamate 5-semialdehyde + phosphate + NADP(+) = L-glutamyl 5-phosphate + NADPH + H(+) [RHEA:19541]

Sub-pathway: L-proline from L-glutamate 5-semialdehyde
Step 1 of 1: pyrroline-5-carboxylate reductase (EC 1.5.1.2). Genes: proC (FM104_11995, A0A1R4KE63)
  L-proline + NADP(+) = (S)-1-pyrroline-5-carboxylate + NADPH + 2 H(+) [RHEA:14109]
  L-proline + NAD(+) = (S)-1-pyrroline-5-carboxylate + NADH + 2 H(+) [RHEA:14105]

Not placed at a step:
Other members. Genes: FM104_11000 (A0A1R4K803)
